Glycolysis in Hesseltinella vesiculosa

Class: Carbohydrate degradation. Proteins placed by automatic annotation (unreviewed entries).

Sub-pathway: D-glyceraldehyde 3-phosphate and glycerone phosphate from D-glucose
Step 1 of 4: hexokinase (EC 2.7.1.1); glucokinase (EC 2.7.1.2). Genes: DM01DRAFT_1284659 (A0A1X2GMF8)
  D-glucose + ATP = D-glucose 6-phosphate + ADP + H(+) [RHEA:17825]
  a D-hexose + ATP = a D-hexose 6-phosphate + ADP + H(+) [RHEA:22740]
Step 1 of 4: hexokinase (EC 2.7.1.1); glucokinase (EC 2.7.1.2). Genes: DM01DRAFT_1337744 (A0A1X2GCH8)
  D-glucose + ATP = D-glucose 6-phosphate + ADP + H(+) [RHEA:17825]
  a D-hexose + ATP = a D-hexose 6-phosphate + ADP + H(+) [RHEA:22740]
  D-fructose + ATP = D-fructose 6-phosphate + ADP + H(+) [RHEA:16125]
Step 1 of 4: hexokinase (EC 2.7.1.1). Genes: DM01DRAFT_1338053 (A0A1X2GCT3), DM01DRAFT_1344274 (A0A1X2GMS2)
  a D-hexose + ATP = a D-hexose 6-phosphate + ADP + H(+) [RHEA:22740]
  D-fructose + ATP = D-fructose 6-phosphate + ADP + H(+) [RHEA:16125]
Step 2 of 4: glucose-6-phosphate isomerase (EC 5.3.1.9). Genes: pgi (DM01DRAFT_1314013, A0A1X2GWS5)
  alpha-D-glucose 6-phosphate = beta-D-fructose 6-phosphate [RHEA:11816]
Step 3 of 4: 6-phosphofructokinase (EC 2.7.1.11). Genes: DM01DRAFT_1408963 (A0A1X2GD68), DM01DRAFT_1333836 (A0A1X2GNS6)
  beta-D-fructose 6-phosphate + ATP = beta-D-fructose 1,6-bisphosphate + ADP + H(+) [RHEA:16109]
Step 4 of 4: fructose-bisphosphate aldolase (EC 4.1.2.13). Genes: DM01DRAFT_1338596 (A0A1X2G9H5), DM01DRAFT_1333618 (A0A1X2GRZ1)
  beta-D-fructose 1,6-bisphosphate = D-glyceraldehyde 3-phosphate + dihydroxyacetone phosphate [RHEA:14729]

Sub-pathway: D-glyceraldehyde 3-phosphate from glycerone phosphate
Step 1 of 1: triose-phosphate isomerase (EC 5.3.1.1). Genes: DM01DRAFT_1368266 (A0A1X2G8Z3)
  D-glyceraldehyde 3-phosphate = dihydroxyacetone phosphate [RHEA:18585]

Sub-pathway: pyruvate from D-glyceraldehyde 3-phosphate
Step 1 of 5: glyceraldehyde-3-phosphate dehydrogenase (phosphorylating) (EC 1.2.1.12); glyceraldehyde-3-phosphate dehydrogenase (NAD(P)(+)) (phosphorylating) (EC 1.2.1.59). Genes: DM01DRAFT_1309646 (A0A1X2G9R0), DM01DRAFT_1388601 (A0A1X2GL82)
  D-glyceraldehyde 3-phosphate + phosphate + NAD(+) = (2R)-3-phospho-glyceroyl phosphate + NADH + H(+) [RHEA:10300]
Step 3 of 5: phosphoglycerate mutase (2,3-diphosphoglycerate-dependent) (EC 5.4.2.11); phosphoglycerate mutase (2,3-diphosphoglycerate-independent) (EC 5.4.2.12). Genes: DM01DRAFT_1316939 (A0A1X2GS77)
  (2R)-2-phosphoglycerate = (2R)-3-phosphoglycerate [RHEA:15901]
Step 4 of 5: phosphopyruvate hydratase (EC 4.2.1.11). Genes: DM01DRAFT_1337746 (A0A1X2GCM3), DM01DRAFT_1318840 (A0A1X2GNX8)
  (2R)-2-phosphoglycerate = phosphoenolpyruvate + H2O [RHEA:10164]
Step 5 of 5: pyruvate kinase (EC 2.7.1.40). Genes: DM01DRAFT_259496 (A0A1X2G4X8), DM01DRAFT_261041 (A0A1X2GIA6), DM01DRAFT_1362855 (A0A1X2GIG2)
  pyruvate + ATP = phosphoenolpyruvate + ADP + H(+) [RHEA:18157]

Not placed at a step:
Other members. Genes: DM01DRAFT_1323979 (A0A1X2GES4), DM01DRAFT_1286742 (A0A1X2GIH8), DM01DRAFT_1321419 (A0A1X2GKH0), DM01DRAFT_1280915 (A0A1X2GVV0)
